# Two-component system - Shewanella halotolerans
KEGG pathway shao02020
Organism: Shewanella halotolerans (Prokaryotes > Bacteria > other Gammaproteobacteria > Shewanella)
The steps and any description are KEGG's general ones. This genome's genes are matched to them by orthology.
Class: Environmental Information Processing > Signal transduction

Two-component signal transduction systems enable bacteria to sense, respond, and adapt to changes in their environment or in their intracellular state. Each two-component system consists of a sensor protein-histidine kinase (HK) and a response regulator (RR). In the prototypical two-component pathway, the sensor HK phosphorylates its own conserved His residue in response to a signal(s) in the environment. Subsequently, the phosphoryl group of HK is transferred onto a specific Asp residue on the RR. The activated RR can then effect changes in cellular physiology, often by regulating gene expression. Two-component pathways thus often enable cells to sense and respond to stimuli by inducing changes in transcription.

Interactions and regulation (reference wiring, genes placed by orthology):
- Key: -> activation, -| inhibition, => induced expression, =| repressed expression, --- binding, -+- dissociation, ..> indirect effect, -/- lost interaction, ... state change.
- Orthophosphate is linked to phoR (relation type not given)
- phoR -> phoB (phosphorylation)
- phoB => K0H81_14285 [ALP]/K0H81_14290 [ALP]/K0H81_16825 [ALP]
- Nitrate/Nitrite is linked to narQ (relation type not given)
- narQ -> K0H81_15860 [narP] (phosphorylation)
- Magnesium cation is linked to K0H81_06220 [phoQ]/K0H81_07935 [phoQ] (relation type not given)
- K0H81_06220 [phoQ]/K0H81_07935 [phoQ] -> K0H81_06225 [phoP]/K0H81_07940 [phoP] (phosphorylation)
- Polymyxin B is linked to K0H81_06220 [phoQ]/K0H81_07935 [phoQ] (relation type not given)
- Potassium cation is linked to envZ (relation type not given)
- envZ -> ompR (phosphorylation)
- ompR => K0H81_07240 [ompF]
- K0H81_00395 [rstB] -> K0H81_00400 [rstA]/K0H81_08625 [rstA] (phosphorylation)
- K0H81_18730 [cpxA] -> K0H81_18725 [cpxR] (phosphorylation)
- D-Glucose is linked to K0H81_06670 [rcsF] (relation type not given)
- csrA => barA
- barA -> uvrY (phosphorylation)
- Trimethylamine N-oxide is linked to torS (relation type not given)
- torS -> torR (phosphorylation)
- torR => torC; torA; torD
- K0H81_18325 [desK] -> K0H81_18330 [desR] (phosphorylation)
- glnD -> K0H81_14560 [glnB]
- K0H81_14560 [glnB] -> glnL
- glnL -> glnG (phosphorylation)
- glnG => glnA/K0H81_15205 [glnA]
- Nitrogen is linked to glnL (relation type not given)
- Succinate/(S)-Malate/L-Aspartate is linked to K0H81_12755 [dctB] (relation type not given)
- K0H81_12755 [dctB] -> K0H81_12760 [dctD] (phosphorylation)
- K0H81_17235 [rpoN] => K0H81_17880 [pilA]
- the complex of K0H81_00560 [cheA]/K0H81_13125 [cheA] + K0H81_06730 [aer] group (K0H81_06730 [aer], K0H81_08850 [aer], K0H81_00420 [mcp], K0H81_00550 [mcp], K0H81_01245 [mcp], K0H81_04355 [mcp], K0H81_04800 [mcp], K0H81_04810 [mcp], K0H81_05120 [mcp], K0H81_06780 [mcp], K0H81_08180 [mcp], K0H81_08350 [mcp], K0H81_08570 [mcp], K0H81_09050 [mcp], K0H81_10415 [mcp], K0H81_13500 [mcp], K0H81_15455 [mcp], K0H81_15615 [mcp], K0H81_15690 [mcp], K0H81_16030 [mcp], K0H81_19135 [mcp]) + K0H81_00555 [cheW]/K0H81_13100 [cheW]/K0H81_13105 [cheW] -> cheY/K0H81_00565 [cheY]; K0H81_00540 [cheB]/K0H81_13120 [cheB]; K0H81_08925 [cheV]/K0H81_12605 [cheV]/K0H81_13340 [cheV] (phosphorylation)
- K0H81_00540 [cheB]/K0H81_13120 [cheB] -| K0H81_06730 [aer] group (demethylation)
- K0H81_00545 [cheR]/K0H81_13335 [cheR] -> K0H81_06730 [aer] group (methylation)
- Colistin (INN)/Polymyxin B (INN) is linked to K0H81_16055 [parS] (relation type not given)
- Tetrathionate is linked to K0H81_03180 [ttrS]/K0H81_09880 [ttrS] (relation type not given)
- K0H81_03180 [ttrS]/K0H81_09880 [ttrS] -> K0H81_03175 [ttrR]/K0H81_09885 [ttrR] (phosphorylation)
- K0H81_03175 [ttrR]/K0H81_09885 [ttrR] => ttrA; K0H81_01280 [ttrB]/K0H81_16915 [ttrB]
- Oxygen is linked to K0H81_16870 [fixL] (relation type not given)
- K0H81_13245 [flrA] => K0H81_13240 [flrB]
- K0H81_13240 [flrB] -> K0H81_13235 [flrC] (phosphorylation)
- K0H81_17235 [rpoN] => K0H81_13240 [flrB]
- Pyruvate -> K0H81_08045 [btsS]
- K0H81_08045 [btsS] -> btsR (phosphorylation)
- K0H81_17400 [regB] -> K0H81_17395 [regA] (phosphorylation)
- K0H81_17395 [regA] => petA; K0H81_02980 [CYTB]; K0H81_02985 [CYC1]; ccoN; ccoO; K0H81_09795 [ccoQ]; ccoP; K0H81_13535 [cydA]; cydB; cydX
- flgM -| K0H81_13140 [fliA]

Genes:
- dnaA (K0H81_00005): chromosomal replication initiator protein DnaA [K02313]
- K0H81_00395: two-component sensor histidine kinase [K07639; EC 2.7.13.3]
- K0H81_00400: response regulator [K07661]
- K0H81_00420: methyl-accepting chemotaxis protein [K03406]
- K0H81_00540: chemotaxis response regulator protein-glutamate methylesterase [K03412; EC 3.1.1.61, 3.5.1.44]
- K0H81_00545: protein-glutamate O-methyltransferase CheR [K00575; EC 2.1.1.80]
- K0H81_00550: methyl-accepting chemotaxis protein [K03406]
- K0H81_00555: purine-binding chemotaxis protein CheW [K03408]
- K0H81_00560: chemotaxis protein CheA [K03407; EC 2.7.13.3]
- K0H81_00565: response regulator [K03413]
- K0H81_00585: COX15/CtaA family protein [K02259; EC 1.17.99.9]
- K0H81_01245: methyl-accepting chemotaxis protein [K03406]
- K0H81_01280: tetrathionate reductase subunit B [K08358]
- ttrA (K0H81_01285): tetrathionate reductase subunit TtrA [K08357]
- K0H81_02140: outer membrane protein [K12340]
- tolC (K0H81_02810): outer membrane channel protein TolC [K12340]
- petA (K0H81_02975): ubiquinol-cytochrome c reductase iron-sulfur subunit [K00411; EC 7.1.1.8]
- K0H81_02980: ubiquinol-cytochrome c reductase cytochrome b subunit [K00412]
- K0H81_02985: ubiquinol-cytochrome c reductase cytochrome c1 subunit [K00413]
- crp (K0H81_03050): cAMP-activated global transcriptional regulator CRP [K10914]
- K0H81_03175: LuxR C-terminal-related transcriptional regulator [K13041]
- K0H81_03180: PhnD/SsuA/transferrin family substrate-binding protein [K13040; EC 2.7.13.3]
- K0H81_03345: tight adherence protein C [K12511]
- K0H81_03350: tight adherence protein B [K12510]
- tadA (K0H81_03355): Flp pilus assembly complex ATPase component TadA [K02283; EC 7.4.2.8]
- K0H81_03360: pilus assembly protein CpaC [K02280]
- cpaB (K0H81_03365): Flp pilus assembly protein CpaB [K02279]
- K0H81_03370: pilus assembly protein Flp/PilA [K02651]
- K0H81_03390: pilus assembly protein Flp/PilA [K02651]
- K0H81_03395: pilus assembly protein Flp/PilA [K02651]
- K0H81_04135: short-chain fatty acids transporter [K02106]
- K0H81_04355: methyl-accepting chemotaxis protein [K03406]
- K0H81_04760: NAD-dependent malic enzyme [K00027; EC 1.1.1.38]
- K0H81_04800: methyl-accepting chemotaxis protein [K03406]
- K0H81_04810: methyl-accepting chemotaxis protein [K03406]
- K0H81_05120: methyl-accepting chemotaxis protein [K03406]
- K0H81_05345: acetyl-CoA C-acyltransferase [K00626; EC 2.3.1.9]
- torR (K0H81_05620): two-component system response regulator TorR [K07772]
- torS (K0H81_05630): TMAO reductase system sensor histidine kinase/response regulator TorS [K07647; EC 2.7.13.3]
- torD (K0H81_05645): molecular chaperone TorD [K03533]
- torA (K0H81_05650): trimethylamine-N-oxide reductase TorA [K07811; EC 1.7.2.3]
- torC (K0H81_05655): pentaheme c-type cytochrome TorC [K03532]
- pomA (K0H81_05845): flagellar motor protein PomA [K02556]
- phoB (K0H81_05940): phosphate regulon transcriptional regulator PhoB [K07657]
- phoR (K0H81_05945): phosphate regulon sensor histidine kinase PhoR [K07636; EC 2.7.13.3]
- K0H81_05950: phosphate transport system substrate-binding protein [K02040]
- K0H81_06220: GHKL domain-containing protein [K07637; EC 2.7.13.3]
- K0H81_06225: response regulator transcription factor [K07660]
- glnD (K0H81_06440): bifunctional uridylyltransferase/uridylyl-removing protein GlnD [K00990; EC 2.7.7.59]
- K0H81_06670: RcsF protein [K06080]
- K0H81_06730: aerotaxis receptor [K03776]
- K0H81_06780: methyl-accepting chemotaxis protein [K03406]
- K0H81_07240: outer membrane pore protein F [K09476]
- K0H81_07935: sensor histidine kinase [K07637; EC 2.7.13.3]
- K0H81_07940: response regulator [K07660]
- btsR (K0H81_08040): two-component system response regulator BtsR [K27883]
- K0H81_08045: sensor histidine kinase [K27882; EC 2.7.13.3]
- K0H81_08180: methyl-accepting chemotaxis protein [K03406]
- K0H81_08350: methyl-accepting chemotaxis protein [K03406]
- K0H81_08570: methyl-accepting chemotaxis protein [K03406]
- K0H81_08625: response regulator transcription factor [K07661]
- K0H81_08850: aerotaxis receptor [K03776]
- K0H81_08925: chemotaxis protein CheV [K03415]
- K0H81_09050: methyl-accepting chemotaxis protein [K03406]
- ccoP (K0H81_09790): cytochrome-c oxidase, cbb3-type subunit III [K00406]
- K0H81_09795: cytochrome c oxidase cbb3-type subunit IV [K00407]
- ccoO (K0H81_09800): cytochrome-c oxidase, cbb3-type subunit II [K00405]
- ccoN (K0H81_09805): cytochrome-c oxidase, cbb3-type subunit I [K00404; EC 7.1.1.9]
- K0H81_09880: PhnD/SsuA/transferrin family substrate-binding protein [K13040; EC 2.7.13.3]
- K0H81_09885: response regulator [K13041]
- K0H81_09890: beta-lactamase family protein [K01467; EC 3.5.2.6]
- K0H81_10415: methyl-accepting chemotaxis protein [K03406]
- uvrY (K0H81_10645): UvrY/SirA/GacA family response regulator transcription factor [K07689]
- cybH (K0H81_10980): Ni/Fe-hydrogenase, b-type cytochrome subunit [K03620]
- K0H81_11510: thiolase family protein [K00626; EC 2.3.1.9]
- K0H81_11910: low molecular weight phosphotyrosine protein phosphatase [K25307; EC 3.1.3.48]
- K0H81_12605: chemotaxis protein CheV [K03415]
- K0H81_12740: TRAP-type transport system periplasmic protein [K11688]
- K0H81_12745: TRAP-type transport system small permease protein [K11689]
- K0H81_12750: TRAP-type transport system large permease protein [K11690]
- K0H81_12755: sensor histidine kinase [K10125; EC 2.7.13.3]
- K0H81_12760: sigma-54 dependent transcriptional regulator [K10126]
- K0H81_12845: sigma-54 dependent transcriptional regulator [K10912]
- K0H81_12875: polysaccharide biosynthesis/export protein [K01991]
- K0H81_13060: polysaccharide biosynthesis/export protein [K01991]
- K0H81_13100: purine-binding chemotaxis protein CheW [K03408]
- K0H81_13105: purine-binding chemotaxis protein CheW [K03408]
- K0H81_13120: chemotaxis response regulator protein-glutamate methylesterase [K03412; EC 3.1.1.61, 3.5.1.44]
- K0H81_13125: chemotaxis protein CheA [K03407; EC 2.7.13.3]
- cheY (K0H81_13135): chemotaxis response regulator CheY [K03413]
- K0H81_13140: RNA polymerase sigma factor FliA [K02405]
- K0H81_13235: sigma-54 dependent transcriptional regulator [K10943]
- K0H81_13240: HAMP domain-containing histidine kinase [K10942; EC 2.7.13.3]
- K0H81_13245: sigma-54 dependent transcriptional regulator, flagellar regulatory protein [K10941]
- K0H81_13270: flagellin [K02406]
- K0H81_13275: flagellin [K02406]
- K0H81_13335: protein-glutamate O-methyltransferase CheR [K00575; EC 2.1.1.80]
- K0H81_13340: chemotaxis protein CheV [K03415]
- flgM (K0H81_13350): flagellar biosynthesis anti-sigma factor FlgM [K02398]
- K0H81_13500: methyl-accepting chemotaxis protein [K03406]
- cydX (K0H81_13525): cytochrome bd-I oxidase subunit CydX [K00424; EC 7.1.1.7]
- cydB (K0H81_13530): cytochrome d ubiquinol oxidase subunit II [K00426; EC 7.1.1.7]
- K0H81_13535: cytochrome ubiquinol oxidase subunit I [K00425; EC 7.1.1.7]
- csrA (K0H81_13965): carbon storage regulator CsrA [K03563]
- barA (K0H81_14055): two-component sensor histidine kinase BarA [K07678; EC 2.7.13.3]
- K0H81_14285: alkaline phosphatase [K01077; EC 3.1.3.1]
- K0H81_14290: alkaline phosphatase [K01077; EC 3.1.3.1]
- glsB (K0H81_14465): glutaminase B [K01425; EC 3.5.1.2]
- K0H81_14560: nitrogen regulatory protein P-II 1 [K04751]
- K0H81_15205: glutamine synthetase family protein [K01915; EC 6.3.1.2]
- K0H81_15455: methyl-accepting chemotaxis protein [K03406]
- K0H81_15615: methyl-accepting chemotaxis protein [K03406]
- K0H81_15690: methyl-accepting chemotaxis protein [K03406]
- narQ (K0H81_15855): nitrate/nitrite two-component system sensor histidine kinase NarQ [K07674; EC 2.7.13.3]
- K0H81_15860: response regulator [K07685]
- K0H81_15910: alkaline phosphatase D family protein [K01113; EC 3.1.3.1]
- K0H81_16030: methyl-accepting chemotaxis protein [K03406]
- K0H81_16055: two-component sensor histidine kinase [K18072; EC 2.7.13.3]
- arcA (K0H81_16185): two-component system response regulator ArcA [K07773]
- K0H81_16825: alkaline phosphatase [K01077; EC 3.1.3.1]
- K0H81_16870: hypothetical protein [K14986; EC 2.7.13.3]
- ttrA (K0H81_16910): tetrathionate reductase subunit TtrA [K08357]
- K0H81_16915: tetrathionate reductase subunit B [K08358]
- K0H81_17235: RNA polymerase sigma-54 factor [K03092]
- K0H81_17395: response regulator [K15012]
- K0H81_17400: sensor histidine kinase [K15011; EC 2.7.13.3]
- K0H81_17880: type IV pilus assembly protein PilA [K02650]
- K0H81_18325: sensor histidine kinase [K07778; EC 2.7.13.3]
- K0H81_18330: response regulator transcription factor [K07693]
- K0H81_18485: copper/silver efflux system protein [K07787]
- K0H81_18490: membrane fusion protein, copper/silver efflux system [K07798]
- glnA (K0H81_18645): glutamate--ammonia ligase [K01915; EC 6.3.1.2]
- glnL (K0H81_18675): nitrogen regulation protein NR(II) [K07708; EC 2.7.13.3]
- glnG (K0H81_18680): nitrogen regulation protein NR(I) [K07712]
- K0H81_18725: response regulator [K07662]
- K0H81_18730: HAMP domain-containing protein [K07640; EC 2.7.13.3]
- ompR (K0H81_19125): two-component system response regulator OmpR [K07659]
- envZ (K0H81_19130): two-component system sensor histidine kinase EnvZ [K07638; EC 2.7.13.3]
- K0H81_19135: methyl-accepting chemotaxis protein [K03406]
- K0H81_19860: ATP-binding cassette domain-containing protein [K09697; EC 7.2.2.4]
- K0H81_19865: sodium transport system permease protein [K09696]

Compounds on the reference map, across all species:
Oxygen; Orthophosphate; Pyruvate; L-Glutamate; D-Glucose; Manganese; Oxaloacetate; Zinc cation; Succinate; L-Aspartate; L-Glutamine; Copper; Nitrite; D-Glucose 6-phosphate; Fumarate; (S)-Malate; Citrate; Acetoacetate; CO; Potassium cation; Nitrate; Hydrogen; Nickel; Magnesium cation; Ubiquinone; Nitric oxide; L-Noradrenaline; Nitrogen; L-Adrenaline; Menaquinone; L-Fucose; Trimethylamine N-oxide; Bacitracin; Tetrathionate; (3R)-3-Hydroxydodecanoyl-[acyl-carrier protein]; 2-Demethylmenaquinone; Fe-enterobactin; Vancomycin; Lead; Polymyxin B; N-(3-(S)-Hydroxybutyryl)homoserine lactone; 3-Hydroxy-palmitic acid methyl ester; Ramoplanin A2; Colistin sulfate; Fe3+; AI-2; 3',5'-Cyclic diGMP; CAI-1; 12-Methyltetradecanoic acid; cis-11-Methyl-2-dodecenoic acid; AIP-1; CSP; AIP-2; AIP-3; AIP-4; AgrD1 peptide

Related pathways:
- Oxidative phosphorylation; Peptidoglycan biosynthesis; Nitrogen metabolism; Bacterial chemotaxis; Flagellar assembly; Bacterial secretion system
